Organism: Marinobacter panjinensis. Proteins placed by automatic annotation (unreviewed entries).

Member: pyrroloquinoline-quinone synthase (EC 1.3.3.11). Genes: pqqC (FDP08_09865, A0A4U6R667)
  6-(2-amino-2-carboxyethyl)-7,8-dioxo-1,2,3,4,7,8-hexahydroquinoline-2,4-dicarboxylate + 3 O2 = pyrroloquinoline quinone + 2 H2O2 + 2 H2O + H(+) [RHEA:10692]
Member: PqqA peptide cyclase (EC 1.21.98.4). Genes: pqqE (FDP08_09855, A0A4U6RAL5)
  [PQQ precursor protein] + S-adenosyl-L-methionine = E-Y cross-linked-[PQQ precursor protein] + 5'-deoxyadenosine + L-methionine + H(+) [RHEA:56836]
Other members. Genes: pqqB (FDP08_09870, A0A4U6R4E8), pqqD (FDP08_09860, A0A4U6R4H6), pqqA (FDP08_09875, A0A4U6R729)

Pathway: pyrroloquinoline quinone biosynthesis (cofactor biosynthesis) in Marinobacter panjinensis.
